Urea degradation in Vibrio comitans NBRC 102076

Class: Nitrogen metabolism. Proteins placed by automatic annotation (unreviewed entries).

Sub-pathway: CO(2) and NH(3) from urea (urease route)
Step 1 of 1: urease (EC 3.5.1.5). Genes: ureB (VCO01S_24490, A0A4Y3IPG3), ureA (VCO01S_24500, A0A4Y3IPS0), ureC (VCO01S_24480, A0A4Y3IQA6)
  urea + 2 H2O + H(+) = hydrogencarbonate + 2 NH4(+) [RHEA:20557]
